# Protein biosynthesis > organelle machinery > mitochondrial ribosome > mitochondrial ribosome-associated proteins

Organism: Allium sativum
Source: MapMan bin assignment (PLAZA 5.0)

Protein biosynthesis > organelle machinery > mitochondrial ribosome > mitochondrial ribosome-associated proteins > regulatory protein (PNM1) (5):
- Asa2G01780
- Asa0G01663
- Asa7G03598
- Asa7G03591
- Asa1G04882

Protein biosynthesis > organelle machinery > mitochondrial ribosome > mitochondrial ribosome-associated proteins > ribosome biogenesis GTPase (SIN2) (1):
Asa4G04605

Identifier: 17.7.1.3
Parent bin: Protein biosynthesis > organelle machinery > mitochondrial ribosome
Child terms with annotated genes: Protein biosynthesis > organelle machinery > mitochondrial ribosome > mitochondrial ribosome-associated proteins > regulatory protein (PNM1) (5); Protein biosynthesis > organelle machinery > mitochondrial ribosome > mitochondrial ribosome-associated proteins > ribosome biogenesis GTPase (SIN2) (1)
